# Novobiocin biosynthesis - Luteimonas fraxinea
KEGG pathway lfx00401
Organism: Luteimonas fraxinea (Prokaryotes > Bacteria > other Gammaproteobacteria > Luteimonas)
The steps and any description are KEGG's general ones. This genome's genes are matched to them by orthology.
Class: Metabolism > Biosynthesis of other secondary metabolites

Reactions
* L-Tyrosine <=> 3-(4-Hydroxyphenyl)pyruvate. L-Tyrosine + 2-Oxoglutarate <=> 3-(4-Hydroxyphenyl)pyruvate + L-Glutamate (R00734, EC 2.6.1.1, 2.6.1.57, 2.6.1.9). Catalysed by aspartate aminotransferase: LU699_03595; histidinol-phosphate aminotransferase: hisC (LU699_15855); aromatic-amino-acid transaminase: LU699_08975.
